Phosphatidylethanolamine biosynthesis in Candidatus Enterovibrio altilux

Class: Phospholipid metabolism. Proteins placed by automatic annotation (unreviewed entries).

Sub-pathway: phosphatidylethanolamine from CDP-diacylglycerol
Step 2 of 2: phosphatidylserine decarboxylase (EC 4.1.1.65). Genes: psd (BTN50_1082, A0A291B998)
  a 1,2-diacyl-sn-glycero-3-phospho-L-serine + H(+) = a 1,2-diacyl-sn-glycero-3-phosphoethanolamine + CO2 [RHEA:20828]
